Organism: Parvibium lacunae. Proteins placed by automatic annotation (unreviewed entries).

Sub-pathway: L-seryl-tRNA(Sec) from L-serine and tRNA(Sec)
Step 1 of 1: serine--tRNA ligase (EC 6.1.1.11). Genes: serS (DU000_03325, A0A368L8G7)
  tRNA(Ser) + L-serine + ATP = L-seryl-tRNA(Ser) + AMP + diphosphate + H(+) [RHEA:12292]
  tRNA(Sec) + L-serine + ATP = L-seryl-tRNA(Sec) + AMP + diphosphate + H(+) [RHEA:42580]

Pathway: selenocysteinyl-tRNA(Sec) biosynthesis (aminoacyl-trna biosynthesis) in Parvibium lacunae.
